RNA processing > mRNA silencing > miRNA pathway > miRNA biogenesis > DCL1-HYL1 miRNA biogenesis complex
Lotus japonicus, MapMan bin assignment (MapMan store resource 543)

Identifier: 16.5.2.1.1
Parent bin: RNA processing > mRNA silencing > miRNA pathway > miRNA biogenesis
Child terms with annotated genes: RNA processing > mRNA silencing > miRNA pathway > miRNA biogenesis > DCL1-HYL1 miRNA biogenesis complex > endoribonuclease component DCL1 (1); RNA processing > mRNA silencing > miRNA pathway > miRNA biogenesis > DCL1-HYL1 miRNA biogenesis complex > component HYL1 (1); RNA processing > mRNA silencing > miRNA pathway > miRNA biogenesis > DCL1-HYL1 miRNA biogenesis complex > component SERRATE (3); RNA processing > mRNA silencing > miRNA pathway > miRNA biogenesis > DCL1-HYL1 miRNA biogenesis complex > component TOUGH (1)

RNA processing > mRNA silencing > miRNA pathway > miRNA biogenesis > DCL1-HYL1 miRNA biogenesis complex > endoribonuclease component DCL1 (1):
lotjagi1g1v0798000

RNA processing > mRNA silencing > miRNA pathway > miRNA biogenesis > DCL1-HYL1 miRNA biogenesis complex > component HYL1 (1):
lotjagi1g1v0345300

RNA processing > mRNA silencing > miRNA pathway > miRNA biogenesis > DCL1-HYL1 miRNA biogenesis complex > component SERRATE (3):
lotjagi3g1v0101300, lotjagi3g1v0307600, lotjagi3g1v0313400_lc

RNA processing > mRNA silencing > miRNA pathway > miRNA biogenesis > DCL1-HYL1 miRNA biogenesis complex > component TOUGH (1):
lotjagi4g1v0261700
